Protein glycosylation in Geodermatophilus pulveris

Class: Protein modification. Proteins placed by automatic annotation (unreviewed entries).

Other members. Genes: SAMN06893096_107116 (A0A239GZ21)
